A KEGG organism pathway
Organism: Atta colombica (Eukaryotes > Animals > Insects > Hymenoptera)
Derived from the reference map by orthology, which does not show that the pathway is active here.
Only part of this genome's gene assignments is listed here.

Reaction sequence 1
(1) beta-D-Glucose 6-phosphate => D-Glucono-1,5-lactone 6-phosphate. beta-D-Glucose 6-phosphate + NADP+ <=> D-Glucono-1,5-lactone 6-phosphate + NADPH + H+ (R02736, EC 1.1.1.363, 1.1.1.49). Catalysed by glucose-6-phosphate 1-dehydrogenase: Zw (108686977). Alternatively: beta-D-Glucose 6-phosphate + NAD+ <=> D-Glucono-1,5-lactone 6-phosphate + NADH + H+ (R10907, EC 1.1.1.363). Catalysed by glucose-6-phosphate 1-dehydrogenase: Zw.
(2) D-Glucono-1,5-lactone 6-phosphate => 6-Phospho-D-gluconate. D-Glucono-1,5-lactone 6-phosphate + H2O <=> 6-Phospho-D-gluconate (R02035, EC 3.1.1.31). Catalysed by 6-phosphogluconolactonase: Pgls (108692506).
(3) 6-Phospho-D-gluconate => D-Ribulose 5-phosphate. 6-Phospho-D-gluconate + NADP+ <=> D-Ribulose 5-phosphate + CO2 + NADPH + H+ (R01528, EC 1.1.1.44). Catalysed by 6-phosphogluconate dehydrogenase: Pgd (108688461). Alternatively: 6-Phospho-D-gluconate + NAD+ <=> D-Ribulose 5-phosphate + CO2 + NADH + H+ (R10221, EC 1.1.1.343). Catalysed by 6-phosphogluconate dehydrogenase: Pgd.
(4) D-Ribulose 5-phosphate <=> D-Xylulose 5-phosphate (R01529, EC 5.1.3.1). Catalysed by ribulose-phosphate 3-epimerase: Rpe (108684470).
(5) From the product of step 3: D-Ribulose 5-phosphate <=> D-Ribose 5-phosphate. D-Ribose 5-phosphate <=> D-Ribulose 5-phosphate (R01056, EC 5.3.1.6). Catalysed by ribose 5-phosphate isomerase A: Rpi (108689057).
(6) D-Ribose 5-phosphate + D-Xylulose 5-phosphate <=> Sedoheptulose 7-phosphate + D-Glyceraldehyde 3-phosphate. Sedoheptulose 7-phosphate + D-Glyceraldehyde 3-phosphate <=> D-Ribose 5-phosphate + D-Xylulose 5-phosphate (R01641, EC 2.2.1.1). Catalysed by transketolase: 108687016.
(7) Sedoheptulose 7-phosphate + D-Glyceraldehyde 3-phosphate <=> D-Erythrose 4-phosphate + D-Fructose 6-phosphate (R08575, EC 2.2.1.2). Catalysed by transaldolase: Taldo (108689191).
(8) D-Erythrose 4-phosphate + D-Xylulose 5-phosphate <=> D-Fructose 6-phosphate + D-Glyceraldehyde 3-phosphate. D-Fructose 6-phosphate + D-Glyceraldehyde 3-phosphate <=> D-Erythrose 4-phosphate + D-Xylulose 5-phosphate (R01067, EC 2.2.1.1). Catalysed by transketolase: 108687016.
(9) D-Fructose 6-phosphate <=> alpha-D-Glucose 6-phosphate. alpha-D-Glucose 6-phosphate <=> D-Fructose 6-phosphate (R13199, EC 5.3.1.9). Catalysed by glucose-6-phosphate isomerase: Pgi (108688283).
(10) alpha-D-Glucose 6-phosphate <=> beta-D-Glucose 6-phosphate (R02739, EC 5.3.1.9). Catalysed by glucose-6-phosphate isomerase: Pgi.

Further reactions
  D-Fructose 6-phosphate => D-Fructose 1,6-bisphosphate. ATP + D-Fructose 6-phosphate <=> ADP + D-Fructose 1,6-bisphosphate (R00756, EC 2.7.1.11). Catalysed by 6-phosphofructokinase 1: Pfk (108694486).
  D-Fructose 1,6-bisphosphate <=> D-Glyceraldehyde 3-phosphate. D-Fructose 1,6-bisphosphate <=> Glycerone phosphate + D-Glyceraldehyde 3-phosphate (R01068, EC 4.1.2.13). Catalysed by fructose-bisphosphate aldolase, class I: Ald1 (108691705).
  D-Ribose 5-phosphate <=> 5-Phospho-alpha-D-ribose 1-diphosphate. ATP + D-Ribose 5-phosphate <=> AMP + 5-Phospho-alpha-D-ribose 1-diphosphate (R01049, EC 2.7.6.1). Catalysed by ribose-phosphate pyrophosphokinase: Prps (108690662).
  D-Fructose 1,6-bisphosphate => D-Fructose 6-phosphate. D-Fructose 1,6-bisphosphate + H2O <=> D-Fructose 6-phosphate + Orthophosphate (R00762, EC 3.1.3.11). Catalysed by fructose-1,6-bisphosphatase I: fbp (108691570).
  alpha-D-Glucose 6-phosphate <=> beta-D-Fructose 6-phosphate (R02740, EC 5.3.1.9). Catalysed by glucose-6-phosphate isomerase: Pgi.
  D-Glycerate => 2-Phospho-D-glycerate. D-Glycerate + ATP <=> 2-Phospho-D-glycerate + ADP (R08572, EC 2.7.1.165). Catalysed by glycerate 2-kinase: 108690706.
  D-Glucose => D-Glucono-1,5-lactone. D-Glucose + Quinone <=> D-Glucono-1,5-lactone + Hydroquinone (R00305, EC 1.1.5.9). Catalysed by glucose 1-dehydrogenase (FAD, quinone): 108688301.
  alpha-D-Ribose 1-phosphate <=> D-Ribose 5-phosphate (R01057, EC 5.4.2.2, 5.4.2.7). Catalysed by phosphoglucomutase: Pgm1 (108684532); phosphoglucomutase / phosphopentomutase: Pgm2a (108685841).
  2-Deoxy-D-ribose 1-phosphate <=> 2-Deoxy-D-ribose 5-phosphate (R02749, EC 5.4.2.7). Catalysed by phosphoglucomutase / phosphopentomutase: Pgm2a.
  2-Deoxy-D-ribose 5-phosphate <=> D-Glyceraldehyde 3-phosphate. 2-Deoxy-D-ribose 5-phosphate <=> D-Glyceraldehyde 3-phosphate + Acetaldehyde (R01066, EC 4.1.2.4). Catalysed by deoxyribose-phosphate aldolase: Dera (108690863).

This pathway is Pentose phosphate pathway - Atta colombica.
KEGG pathway acoc00030
Class: Metabolism > Carbohydrate metabolism

Modules complete in this genome
  Pentose phosphate pathway (Pentose phosphate cycle) (M00004)
  PRPP biosynthesis, ribose-5P => PRPP (M00005)
  Pentose phosphate pathway, oxidative phase, glucose-6P => ribulose-5P (M00006)
  Pentose phosphate pathway, non-oxidative phase, fructose-6P => ribose-5P (M00007)
